Methane metabolism in Shewanella sp. (strain ANA-3)
Subsystem of Path2Models BMID000000141152, a genome-scale metabolic model of Shewanella sp. (strain ANA-3). It holds 31 reactions and 80 genes.
The model assigns no subsystems; reactions are grouped by the KEGG pathway of their KEGG reaction, so a group may be only a fragment of its pathway. Arrows are two-way because the pipeline did not curate directions.

1. D-fructose-1,6-bisphosphate D-glyceraldehyde-3-phosphate-lyase (glycerone-phosphate-forming) (MNXR2184_i), EC 4.1.2.13
   D-fructofuranose 1,6-bisphosphate(4-) <=> D-glyceraldehyde 3-phosphate + glycerone phosphate  (intracellular)
   Genes: Shewana3_3350 or MetaCyc_GJ9K_3464_MONOMER
   KEGG R01068, R01070

2. D-Fructose-1,6-bisphosphate 1-phosphohydrolase (MNXR39683_i), EC 3.1.3.11
   H2O + D-fructofuranose 1,6-bisphosphate(4-) <=> beta-D-fructofuranose 6-phosphate(2-) + phosphate  (intracellular)
   Genes: Shewana3_0648 or MetaCyc_GJ9K_673_MONOMER or MetaCyc_GJ9K_3619_MONOMER
   KEGG R00762, R04780

3. ATP:D-fructose-6-phosphate 1-phosphotransferase (MNXR39694_i), EC 2.7.1.11
   H(+) + D-fructofuranose 1,6-bisphosphate(4-) + ADP <=> ATP + beta-D-fructofuranose 6-phosphate(2-)  (intracellular)
   Genes: Shewana3_0648
   KEGG R00756, R04779

4. 3-Phosphoserine:2-oxoglutarate aminotransferase (MNXR32268_i), EC 2.6.1.52
   2-oxoglutarate + O-phospho-L-serine <=> 3-phospho-hydroxypyruvate + L-glutamate  (intracellular)
   Genes: Shewana3_1973 or MetaCyc_GJ9K_2051_MONOMER
   KEGG R04173

5. 3-Phospho-D-glycerate:NAD+ 2-oxidoreductase (MNXR4184_i), EC 1.1.1.95
   H(+) + NADH(2-) + 3-phospho-hydroxypyruvate <=> 3-phospho-D-glycerate + NAD(+)  (intracellular)
   Genes: Shewana3_3416 or MetaCyc_GJ9K_789_MONOMER or MetaCyc_GJ9K_3530_MONOMER
   KEGG R01513

6. 2-Phospho-D-glycerate 2,3-phosphomutase (MNXR4195_i), EC 5.4.2.1, 5.4.2.4
   3-phospho-D-glycerate <=> 2-phospho-D-glycerate  (intracellular)
   Genes: Shewana3_0051 or Shewana3_3281 or MetaCyc_GJ9K_3395_MONOMER or MetaCyc_GJ9K_3636_MONOMER or MetaCyc_GJ9K_55_MONOMER or MetaCyc_GJ9K_4215_MONOMER
   KEGG R01518

7. 2-phospho-D-glycerate hydro-lyase (phosphoenolpyruvate-forming) (MNXR1898_i), EC 4.2.1.11
   H2O + phosphoenolpyruvate <=> 2-phospho-D-glycerate  (intracellular)
   Genes: Shewana3_1116 or MetaCyc_GJ9K_1152_MONOMER
   KEGG R00658

8. ATP:(R)-glycerate 2-phosphotransferase (MNXR2757_i), EC 2.7.1.165, 2.7.1.31
   H(+) + 2-phospho-D-glycerate + ADP <=> D-glycerate + ATP  (intracellular)
   Genes: MetaCyc_GJ9K_2790_MONOMER
   KEGG R08572

9. D-Glycerate:NAD+ 2-oxidoreductase (MNXR2769_i), EC 1.1.1.26, 1.1.1.29, 1.1.1.79, 1.1.1.81
   H(+) + NADH(2-) + 3-hydroxypyruvate <=> D-glycerate + NAD(+)  (intracellular)
   Genes: Shewana3_3201
   KEGG R01388

10. (S)-malate:NAD+ oxidoreductase (MNXR3464_i), EC 1.1.1.299, 1.1.1.37, 1.1.1.38
   H(+) + NADH(2-) + oxaloacetate <=> NAD(+) + (S)-malate  (intracellular)
   Genes: Shewana3_3509 or MetaCyc_GJ9K_3623_MONOMER
   KEGG R00342

11. (S)-Malate:CoA ligase (ADP-forming) (MNXR9750_i), EC 6.2.1.9
   CoA + ATP + (S)-malate <=> (S)-malyl-CoA + ADP + phosphate  (intracellular)
   Genes: MetaCyc_GJ9K_1790_MONOMER
   KEGG R01256

12. (3S)-3-carboxy-3-hydroxypropanoyl-CoA glyoxylate-lyase (acetyl-CoA-forming) (MNXR7109_i), EC 4.1.3.24
   acetyl-CoA(4-) + glyoxylate <=> (S)-malyl-CoA  (intracellular)
   KEGG R00473

13. Formate:NAD+ oxidoreductase (MNXR2200_i), EC 1.2.1.2
   formate + NAD(+) <=> NADH(2-) + CO(2)  (intracellular)
   Genes: Shewana3_0103 or Shewana3_0104 or Shewana3_0709 or Shewana3_0875 or Shewana3_2089 or Shewana3_2090 or Shewana3_2091 or Shewana3_3298 or Shewana3_3916 or Shewana3_3917 or Shewana3_3918 or Shewana3_3920 or Shewana3_3921 or Shewana3_3922 or MetaCyc_GJ9K_3412_MONOMER or MetaCyc_GJ9K_107_MONOMER or MetaCyc_GJ9K_108_MONOMER or MetaCyc_GJ9K_734_MONOMER or MetaCyc_GJ9K_901_MONOMER or MetaCyc_GJ9K_2137_MONOMER or MetaCyc_GJ9K_2171_MONOMER or MetaCyc_GJ9K_2172_MONOMER or MetaCyc_GJ9K_2173_MONOMER or MetaCyc_GJ9K_4043_MONOMER or MetaCyc_GJ9K_4045_MONOMER or MetaCyc_GJ9K_4047_MONOMER or MetaCyc_GJ9K_4049_MONOMER
   KEGG R00519

14. phosphate:oxaloacetate carboxy-lyase (adding phosphate;phosphoenolpyruvate-forming) (MNXR4381_i), EC 4.1.1.31
   H(+) + oxaloacetate + phosphate <=> CO(2) + H2O + phosphoenolpyruvate  (intracellular)
   Genes: Shewana3_3906 or Shewana3_0147
   KEGG R00345

15. pyruvate:ferredoxin 2-oxidoreductase (CoA-acetylating) (MNXR56605_i), EC 1.2.7.-, 1.2.7.1
   H(+) + CO(2) + reduced ferredoxin + acetyl-CoA(4-) <=> CoA + oxidized ferredoxin + pyruvate  (intracellular)
   Genes: Shewana3_0426 or Shewana3_0427 or Shewana3_0428 or Shewana3_1555
   KEGG R01196

16. ATP:pyruvate,water phosphotransferase (MNXR4414_i), EC 2.7.9.2
   H2O + pyruvate + ATP <=> 2 H(+) + AMP + phosphoenolpyruvate + phosphate  (intracellular)
   Genes: Shewana3_1736 or Shewana3_2153 or MetaCyc_GJ9K_1814_MONOMER
   KEGG R00199

17. formate:NADP+ oxidoreductase (MNXR6148_i), EC 1.2.1.2, 1.2.1.43
   formate + NADP(+) <=> CO(2) + NADPH  (intracellular)
   Genes: Shewana3_0103 or Shewana3_0104 or Shewana3_0709 or Shewana3_0875 or Shewana3_2089 or Shewana3_2090 or Shewana3_2091 or Shewana3_3298 or Shewana3_3916 or Shewana3_3917 or Shewana3_3918 or Shewana3_3920 or Shewana3_3921 or Shewana3_3922 or MetaCyc_GJ9K_3412_MONOMER
   KEGG R00134

18. S-(hydroxymethyl)glutathione dehydrogenase (MNXR2062_i), EC 1.-.-.-, 1.1.1.284
   H(+) + NADH(2-) + S-formylglutathionate(1-) <=> S-(hydroxymethyl)glutathione(1-) + NAD(+)  (intracellular)
   Genes: Shewana3_1837
   KEGG R06983

19. S-(hydroxymethyl)glutathione synthase (MNXR2064_i), EC 4.4.1.22
   formaldehyde + glutathione <=> S-(hydroxymethyl)glutathione(1-)  (intracellular)
   KEGG R06982

20. methanol:NAD+ oxidoreductase (MNXR640_i), EC 1.1.1.244
   H(+) + NADH(2-) + formaldehyde <=> methanol + NAD(+)  (intracellular)
   Genes: Shewana3_0306 or Shewana3_0908 or Shewana3_2683 or Shewana3_3549
   KEGG R00605

21. Methanol:oxygen oxidereductase (MNXR10335_i), EC 1.1.3.13
   hydrogen peroxide + formaldehyde <=> methanol + dioxygen  (intracellular)
   Genes: Shewana3_0306 or Shewana3_0908 or Shewana3_2683 or Shewana3_3549
   KEGG R00608

22. methanol:ferricytochrome-c oxidoreductase (MNXR14745_i), EC 1.1.2.7
   2 H(+) + 2 ferrocytochrome c + formaldehyde <=> methanol + 2 ferricytochrome c  (intracellular)
   Genes: Shewana3_0306 or Shewana3_0908 or Shewana3_2683 or Shewana3_3549
   KEGG R01146

23. L-glutamate:coenzyme gamma-F420-2 (ADP-forming) (MNXR36613_i), EC 6.3.2.32
   H(+) + ADP + coenzyme alpha-F420-3(5-) + phosphate <=> ATP + coenzyme gamma-F420-2(4-) + L-glutamate  (intracellular)
   Genes: Shewana3_2405
   KEGG R09401

24. O-phospho-L-serine phosphohydrolase (MNXR4486_i), EC 3.1.3.2, 3.1.3.26, 3.1.3.3, 3.1.3.8
   H2O + O-phospho-L-serine <=> L-serine + phosphate  (intracellular)
   Genes: Shewana3_1046 or MetaCyc_GJ9K_1082_MONOMER
   KEGG R00582

25. L-Serine:glyoxylate aminotransferase (MNXR5465_i), EC 2.6.1.45
   L-serine + glyoxylate <=> glycine + 3-hydroxypyruvate  (intracellular)
   Genes: Shewana3_0360 or Shewana3_1094 or MetaCyc_GJ9K_377_MONOMER
   KEGG R00588

26. 5,10-Methylenetetrahydrofolate:glycine hydroxymethyltransferase (MNXR2619_i), EC 2.1.2.1
   (6R)-5,10-methylenetetrahydrofolate + H2O + glycine <=> L-serine + (6S)-5,6,7,8-tetrahydrofolate  (intracellular)
   Genes: Shewana3_1094 or Shewana3_3501 or MetaCyc_GJ9K_1130_MONOMER
   KEGG R00945

27. 5,10-methylenetetrahydromethanopterin:glycine hydroxymethyltransferase (MNXR18595_i), EC 2.1.2.-, 2.1.2.1
   H2O + glycine + 5,10-methylenetetrahydromethanopterin(3-) <=> L-serine + 5,6,7,8-tetrahydromethanopterin(3-)  (intracellular)
   Genes: Shewana3_1094
   KEGG R09099

28. acetyl-CoA:phosphate acetyltransferase (MNXR4502_i), EC 2.3.1.8
   CoA + acetyl phosphate(2-) <=> acetyl-CoA(4-) + phosphate  (intracellular)
   Genes: Shewana3_1551 or MetaCyc_GJ9K_1615_MONOMER
   KEGG R00230

29. Acetate:CoA ligase (AMP-forming) (MNXR453_i), EC 6.2.1.1
   diphosphate(3-) + AMP + acetyl-CoA(4-) <=> CoA + acetate + ATP  (intracellular)
   Genes: Shewana3_2523 or MetaCyc_GJ9K_2619_MONOMER
   KEGG R00235

30. ATP:acetate phosphotransferase (MNXR390_i), EC 2.7.2.1, 2.7.2.15
   acetyl phosphate(2-) + ADP <=> acetate + ATP  (intracellular)
   Genes: Shewana3_1552 or MetaCyc_GJ9K_1616_MONOMER or MetaCyc_GJ9K_2752_MONOMER
   KEGG R00315

31. S-Formylglutathione hydrolase (MNXR4826_i), EC 3.1.2.12
   H2O + S-formylglutathionate(1-) <=> H(+) + formate + glutathione  (intracellular)
   Genes: Shewana3_1838
   KEGG R00527